Ribosome 50S subunit in Candidatus Amoebophilus asiaticus 5a2

Genome GCF_000020565.1 (Bacteroidota); 33 of 33 orthologous groups present.

- RplA, Ribosomal protein L1 (COG0081): AASI_RS07155 (WP_012473437.1, 232 aa)
- RplB, Ribosomal protein L2 (COG0090): AASI_RS00945 (WP_012472404.1, 274 aa)
- RplC, Ribosomal protein L3 (COG0087): AASI_RS00960 (WP_012472407.1, 210 aa)
- RplD, Ribosomal protein L4 (COG0088): AASI_RS00955 (WP_012472406.1, 210 aa)
- RplE, Ribosomal protein L5 (COG0094): AASI_RS00900 (WP_012472395.1, 181 aa)
- RplF, Ribosomal protein L6P/L9E (COG0097): AASI_RS00885 (WP_012472392.1, 184 aa)
- RplI, Ribosomal protein L9 (COG0359): AASI_RS02025 (WP_012472576.1, 149 aa)
- RplJ, Ribosomal protein L10 (COG0244): AASI_RS07150 (WP_012473436.1, 181 aa)
- RplK, Ribosomal protein L11 (COG0080): AASI_RS07160 (WP_012473438.1, 141 aa)
- RplL, Ribosomal protein L7/L12 (COG0222): AASI_RS07145 (WP_012473435.1, 127 aa)
- RplM, Ribosomal protein L13 (COG0102): AASI_RS00255 (WP_012472277.1, 149 aa)
- RplN, Ribosomal protein L14 (COG0093): AASI_RS00910 (WP_012472397.1, 122 aa)
- RplO, Ribosomal protein L15 (COG0200): AASI_RS00865 (WP_012472388.1, 152 aa)
- RplP, Ribosomal protein L16/L10AE (COG0197): AASI_RS00925 (WP_012472400.1, 140 aa)
- RplQ, Ribosomal protein L17 (COG0203): AASI_RS00820 (WP_012472380.1, 194 aa)
- RplR, Ribosomal protein L18 (COG0256): AASI_RS00880 (WP_012472391.1, 116 aa)
- RplS, Ribosomal protein L19 (COG0335): AASI_RS04765 (WP_012473062.1, 121 aa)
- RplT, Ribosomal protein L20 (COG0292): AASI_RS02880 (WP_012472731.1, 114 aa)
- RplU, Ribosomal protein L21 (COG0261): AASI_RS00530 (WP_012472325.1, 103 aa)
- RplV, Ribosomal protein L22 (COG0091): AASI_RS00935 (WP_044282709.1, 143 aa)
- RplW, Ribosomal protein L23 (COG0089): AASI_RS00950 (WP_012472405.1, 95 aa)
- RplX, Ribosomal protein L24 (COG0198): AASI_RS00905 (WP_012472396.1, 115 aa)
- RplY, Ribosomal protein L25 (general stress protein Ctc) (COG1825): AASI_RS02465 (WP_012472655.1, 196 aa)
- RpmA, Ribosomal protein L27 (COG0211): AASI_RS00535 (WP_012472326.1, 87 aa)
- RpmB, Ribosomal protein L28 (COG0227): AASI_RS02925 (WP_012472739.1, 83 aa)
- RpmC, Ribosomal protein L29 (COG0255): AASI_RS00920 (WP_012472399.1, 62 aa)
- RpmD, Ribosomal protein L30/L7E (COG1841): AASI_RS00870 (WP_012472389.1, 60 aa)
- RpmE, Ribosomal protein L31 (COG0254): AASI_RS03885 (WP_012472908.1, 82 aa)
- RpmF, Ribosomal protein L32 (COG0333): AASI_RS03665 (WP_012472867.1, 62 aa)
- RpmG, Ribosomal protein L33 (COG0267): AASI_RS02930 (WP_012472740.1, 61 aa)
- RpmH, Ribosomal protein L34 (COG0230): AASI_RS04285 (WP_012472974.1, 52 aa)
- RpmI, Ribosomal protein L35 (COG0291): AASI_RS02875 (WP_012472730.1, 64 aa)
- RpmJ, Ribosomal protein L36 (COG0257): AASI_RS00845 (WP_044282708.1, 38 aa)
